Organism: Oryza glaberrima
Source: PlantRegMap (part 1 of 12)

Genes with the motif in their promoter (17731):
COQ6, eif(iso)4g, EPlOGLG00000000050, EPlOGLG00000000116, EPlOGLG00000000154, EPlOGLG00000000162, EPlOGLG00000000392, EPlOGLG00000000720, EPlOGLG00000000736, EPlOGLG00000000737, EPlOGLG00000000772, EPlOGLG00000000774, EPlOGLG00000000778, EPlOGLG00000000789, EPlOGLG00000000790, EPlOGLG00000000815, EPlOGLG00000000819, EPlOGLG00000000821, EPlOGLG00000000822, EPlOGLG00000000824, EPlOGLG00000000827, EPlOGLG00000000828, EPlOGLG00000000829, EPlOGLG00000000830, EPlOGLG00000000837,
EPlOGLG00000000840, EPlOGLG00000000855, EPlOGLG00000000861, EPlOGLG00000000896, EPlOGLG00000000898, EPlOGLG00000000899, EPlOGLG00000000910, EPlOGLG00000000943, EPlOGLG00000000944, EPlOGLG00000000947, EPlOGLG00000000975, EPlOGLG00000000977, EPlOGLG00000000980, EPlOGLG00000000981, EPlOGLG00000000984, EPlOGLG00000000988, EPlOGLG00000001023, EPlOGLG00000001038, EPlOGLG00000001059, EPlOGLG00000001096, EPlOGLG00000001128, EPlOGLG00000001171, EPlOGLG00000001173, EPlOGLG00000001174, EPlOGLG00000001175,
EPlOGLG00000001180, EPlOGLG00000001197, EPlOGLG00000001204, EPlOGLG00000001205, EPlOGLG00000001208, EPlOGLG00000001209, EPlOGLG00000001214, EPlOGLG00000001216, EPlOGLG00000001218, EPlOGLG00000001244, EPlOGLG00000001249, EPlOGLG00000001250, EPlOGLG00000001251, EPlOGLG00000001255, EPlOGLG00000001303, EPlOGLG00000001327, EPlOGLG00000001357, EPlOGLG00000001369, EPlOGLG00000001387, EPlOGLG00000001395, EPlOGLG00000001400, EPlOGLG00000001444, EPlOGLG00000001450, EPlOGLG00000001451, EPlOGLG00000001489,
EPlOGLG00000001490, EPlOGLG00000001491, EPlOGLG00000001499, EPlOGLG00000001505, EPlOGLG00000001507, EPlOGLG00000001518, EPlOGLG00000001529, EPlOGLG00000001541, EPlOGLG00000001558, EPlOGLG00000001569, EPlOGLG00000001570, EPlOGLG00000001585, EPlOGLG00000001588, EPlOGLG00000001591, EPlOGLG00000001595, EPlOGLG00000001596, EPlOGLG00000001600, EPlOGLG00000001610, EPlOGLG00000001613, EPlOGLG00000001615, EPlOGLG00000001621, EPlOGLG00000001627, EPlOGLG00000001629, EPlOGLG00000001631, EPlOGLG00000001634,
EPlOGLG00000001635, EPlOGLG00000001641, EPlOGLG00000001654, EPlOGLG00000001667, EPlOGLG00000001668, EPlOGLG00000001669, EPlOGLG00000001673, EPlOGLG00000001679, EPlOGLG00000001680, EPlOGLG00000001702, EPlOGLG00000001710, EPlOGLG00000001714, EPlOGLG00000001716, EPlOGLG00000001735, EPlOGLG00000001737, EPlOGLG00000001753, EPlOGLG00000001784, EPlOGLG00000001785, EPlOGLG00000001790, EPlOGLG00000001795, EPlOGLG00000001799, EPlOGLG00000001800, EPlOGLG00000001803, EPlOGLG00000001810, EPlOGLG00000001820,
EPlOGLG00000001821, EPlOGLG00000001823, EPlOGLG00000001825, EPlOGLG00000001827, EPlOGLG00000001828, EPlOGLG00000001832, EPlOGLG00000001834, EPlOGLG00000001836, EPlOGLG00000001838, EPlOGLG00000001839, EPlOGLG00000001845, EPlOGLG00000001846, EPlOGLG00000001851, EPlOGLG00000001853, EPlOGLG00000001854, EPlOGLG00000001857, EPlOGLG00000001858, EPlOGLG00000001859, EPlOGLG00000001860, EPlOGLG00000001864, EPlOGLG00000001866, EPlOGLG00000001868, EPlOGLG00000001869, EPlOGLG00000001870, EPlOGLG00000001873,
EPlOGLG00000001874, EPlOGLG00000001876, EPlOGLG00000001878, EPlOGLG00000001881, EPlOGLG00000001886, EPlOGLG00000001887, EPlOGLG00000001888, EPlOGLG00000001894, EPlOGLG00000001896, EPlOGLG00000001897, EPlOGLG00000001899, EPlOGLG00000001903, EPlOGLG00000001904, EPlOGLG00000001907, EPlOGLG00000001909, EPlOGLG00000001913, EPlOGLG00000001919, EPlOGLG00000001920, EPlOGLG00000001923, EPlOGLG00000001924, EPlOGLG00000001927, EPlOGLG00000001931, EPlOGLG00000001932, EPlOGLG00000001934, EPlOGLG00000001938,
EPlOGLG00000001940, EPlOGLG00000001945, EPlOGLG00000001951, EPlOGLG00000001954, EPlOGLG00000001956, EPlOGLG00000001959, EPlOGLG00000001966, EPlOGLG00000001967, EPlOGLG00000001972, EPlOGLG00000001973, EPlOGLG00000001974, EPlOGLG00000001976, EPlOGLG00000001980, EPlOGLG00000001983, EPlOGLG00000001984, EPlOGLG00000001985, EPlOGLG00000001993, EPlOGLG00000001994, EPlOGLG00000001995, EPlOGLG00000002001, EPlOGLG00000002004, EPlOGLG00000002013, EPlOGLG00000002017, EPlOGLG00000002019, EPlOGLG00000002035,
EPlOGLG00000002039, EPlOGLG00000002057, EPlOGLG00000002072, EPlOGLG00000002097, EPlOGLG00000002099, EPlOGLG00000002101, EPlOGLG00000002103, EPlOGLG00000002111, EPlOGLG00000002116, EPlOGLG00000002118, EPlOGLG00000002119, EPlOGLG00000002121, EPlOGLG00000002124, EPlOGLG00000002146, EPlOGLG00000002153, EPlOGLG00000002155, EPlOGLG00000002157, EPlOGLG00000002167, EPlOGLG00000002177, EPlOGLG00000002195, EPlOGLG00000002201, EPlOGLG00000002214, EPlOGLG00000002244, EPlOGLG00000002246, EPlOGLG00000002269,
EPlOGLG00000002271, EPlOGLG00000002272, EPlOGLG00000002275, EPlOGLG00000002278, EPlOGLG00000002294, EPlOGLG00000002299, EPlOGLG00000002300, EPlOGLG00000002303, EPlOGLG00000002304, EPlOGLG00000002308, EPlOGLG00000002310, EPlOGLG00000002312, EPlOGLG00000002313, EPlOGLG00000002319, EPlOGLG00000002323, EPlOGLG00000002327, EPlOGLG00000002329, EPlOGLG00000002332, EPlOGLG00000002340, EPlOGLG00000002351, EPlOGLG00000002367, EPlOGLG00000002368, EPlOGLG00000002373, EPlOGLG00000002378, EPlOGLG00000002385,
EPlOGLG00000002392, EPlOGLG00000002393, EPlOGLG00000002399, EPlOGLG00000002471, EPlOGLG00000002478, EPlOGLG00000002483, EPlOGLG00000002489, EPlOGLG00000002491, EPlOGLG00000002494, EPlOGLG00000002496, EPlOGLG00000002499, EPlOGLG00000002500, EPlOGLG00000002503, EPlOGLG00000002504, EPlOGLG00000002510, EPlOGLG00000002519, EPlOGLG00000002520, EPlOGLG00000002521, EPlOGLG00000002524, EPlOGLG00000002526, EPlOGLG00000002528, EPlOGLG00000002529, EPlOGLG00000002530, EPlOGLG00000002555, EPlOGLG00000002558,
EPlOGLG00000002584, EPlOGLG00000002590, EPlOGLG00000002636, EPlOGLG00000002644, EPlOGLG00000002684, EPlOGLG00000002685, EPlOGLG00000002692, EPlOGLG00000002696, EPlOGLG00000002700, EPlOGLG00000002714, EPlOGLG00000002728, EPlOGLG00000002738, EPlOGLG00000002768, EPlOGLG00000002772, EPlOGLG00000002773, EPlOGLG00000002782, EPlOGLG00000002788, EPlOGLG00000002850, EPlOGLG00000002864, EPlOGLG00000002896, EPlOGLG00000002900, EPlOGLG00000002908, EPlOGLG00000002911, EPlOGLG00000002916, EPlOGLG00000002929,
EPlOGLG00000002930, EPlOGLG00000002944, EPlOGLG00000003009, EPlOGLG00000003053, EPlOGLG00000003057, EPlOGLG00000003064, EPlOGLG00000003067, EPlOGLG00000003080, EPlOGLG00000003082, EPlOGLG00000003088, EPlOGLG00000003090, EPlOGLG00000003093, EPlOGLG00000003095, EPlOGLG00000003098, EPlOGLG00000003102, EPlOGLG00000003103, EPlOGLG00000003114, EPlOGLG00000003115, EPlOGLG00000003123, EPlOGLG00000003131, EPlOGLG00000003139, EPlOGLG00000003146, EPlOGLG00000003148, EPlOGLG00000003149, EPlOGLG00000003152,
EPlOGLG00000003160, EPlOGLG00000003163, EPlOGLG00000003164, EPlOGLG00000003170, EPlOGLG00000003173, EPlOGLG00000003176, EPlOGLG00000003179, EPlOGLG00000003181, EPlOGLG00000003246, EPlOGLG00000003282, EPlOGLG00000003339, EPlOGLG00000003363, EPlOGLG00000003403, EPlOGLG00000003424, EPlOGLG00000003435, EPlOGLG00000003482, EPlOGLG00000003495, EPlOGLG00000003513, EPlOGLG00000003533, EPlOGLG00000003551, EPlOGLG00000003595, EPlOGLG00000003607, EPlOGLG00000003617, EPlOGLG00000003655, EPlOGLG00000003662,
EPlOGLG00000003663, EPlOGLG00000003713, EPlOGLG00000003730, EPlOGLG00000003743, EPlOGLG00000003751, EPlOGLG00000003756, EPlOGLG00000003761, EPlOGLG00000003764, EPlOGLG00000003767, EPlOGLG00000003780, EPlOGLG00000003807, EPlOGLG00000003815, EPlOGLG00000003817, EPlOGLG00000003829, EPlOGLG00000003837, EPlOGLG00000003844, EPlOGLG00000003849, EPlOGLG00000003858, EPlOGLG00000003860, EPlOGLG00000003861, EPlOGLG00000003865, EPlOGLG00000003871, EPlOGLG00000003881, EPlOGLG00000003897, EPlOGLG00000003904,
EPlOGLG00000003913, EPlOGLG00000003914, EPlOGLG00000003920, EPlOGLG00000003935, EPlOGLG00000003944, EPlOGLG00000003945, EPlOGLG00000003948, EPlOGLG00000003974, EPlOGLG00000003985, EPlOGLG00000003990, EPlOGLG00000003994, EPlOGLG00000003995, EPlOGLG00000003998, EPlOGLG00000004002, EPlOGLG00000004006, EPlOGLG00000004008, EPlOGLG00000004009, EPlOGLG00000004011, EPlOGLG00000004037, EPlOGLG00000004044, EPlOGLG00000004055, EPlOGLG00000004057, EPlOGLG00000004061, EPlOGLG00000004065, EPlOGLG00000004066,
EPlOGLG00000004077, EPlOGLG00000004082, EPlOGLG00000004083, EPlOGLG00000004092, EPlOGLG00000004094, EPlOGLG00000004097, EPlOGLG00000004098, EPlOGLG00000004103, EPlOGLG00000004111, EPlOGLG00000004112, EPlOGLG00000004126, EPlOGLG00000004143, EPlOGLG00000004163, EPlOGLG00000004171, EPlOGLG00000004177, EPlOGLG00000004184, EPlOGLG00000004187, EPlOGLG00000004208, EPlOGLG00000004225, EPlOGLG00000004257, EPlOGLG00000004275, EPlOGLG00000004280, EPlOGLG00000004292, EPlOGLG00000004293, EPlOGLG00000004295,
EPlOGLG00000004331, EPlOGLG00000004338, EPlOGLG00000004339, EPlOGLG00000004344, EPlOGLG00000004350, EPlOGLG00000004358, EPlOGLG00000004369, EPlOGLG00000004374, EPlOGLG00000004381, EPlOGLG00000004409, EPlOGLG00000004421, EPlOGLG00000004431, EPlOGLG00000004433, EPlOGLG00000004434, EPlOGLG00000004436, EPlOGLG00000004437, EPlOGLG00000004438, EPlOGLG00000004439, EPlOGLG00000004441, EPlOGLG00000004442, EPlOGLG00000004443, EPlOGLG00000004449, EPlOGLG00000004450, EPlOGLG00000004454, EPlOGLG00000004460,
EPlOGLG00000004461, EPlOGLG00000004462, EPlOGLG00000004463, EPlOGLG00000004464, EPlOGLG00000004466, EPlOGLG00000004467, EPlOGLG00000004470, EPlOGLG00000004536, EPlOGLG00000004539, EPlOGLG00000004541, EPlOGLG00000004545, EPlOGLG00000004546, EPlOGLG00000004558, EPlOGLG00000004567, EPlOGLG00000004568, EPlOGLG00000004582, EPlOGLG00000004620, EPlOGLG00000004630, EPlOGLG00000004638, EPlOGLG00000004659, EPlOGLG00000004690, EPlOGLG00000004708, EPlOGLG00000004716, EPlOGLG00000004717, EPlOGLG00000004765,
EPlOGLG00000004770, EPlOGLG00000004837, EPlOGLG00000004841, EPlOGLG00000004846, EPlOGLG00000004847, EPlOGLG00000004877, EPlOGLG00000004890, EPlOGLG00000004901, EPlOGLG00000004952, EPlOGLG00000004966, EPlOGLG00000004968, EPlOGLG00000004974, EPlOGLG00000004979, EPlOGLG00000004989, EPlOGLG00000005003, EPlOGLG00000005006, EPlOGLG00000005010, EPlOGLG00000005045, EPlOGLG00000005068, EPlOGLG00000005102, EPlOGLG00000005119, EPlOGLG00000005141, EPlOGLG00000005157, EPlOGLG00000005178, EPlOGLG00000005232,
EPlOGLG00000005303, EPlOGLG00000005316, EPlOGLG00000005368, EPlOGLG00000005373, EPlOGLG00000005390, EPlOGLG00000005410, EPlOGLG00000005420, EPlOGLG00000005433, EPlOGLG00000005462, EPlOGLG00000005464, EPlOGLG00000005508, EPlOGLG00000005531, EPlOGLG00000005577, EPlOGLG00000005579, EPlOGLG00000005580, EPlOGLG00000005605, EPlOGLG00000005616, EPlOGLG00000005643, EPlOGLG00000005651, EPlOGLG00000005652, EPlOGLG00000005662, EPlOGLG00000005672, EPlOGLG00000005676, EPlOGLG00000005718, EPlOGLG00000005737,
EPlOGLG00000005748, EPlOGLG00000005757, EPlOGLG00000005766, EPlOGLG00000005777, EPlOGLG00000005885, EPlOGLG00000005893, EPlOGLG00000005901, EPlOGLG00000005912, EPlOGLG00000005942, EPlOGLG00000005992, EPlOGLG00000006001, EPlOGLG00000006065, EPlOGLG00000006085, EPlOGLG00000006129, EPlOGLG00000006142, EPlOGLG00000006189, EPlOGLG00000006210, EPlOGLG00000006215, EPlOGLG00000006319, EPlOGLG00000006339, EPlOGLG00000006352, EPlOGLG00000006374, EPlOGLG00000006379, EPlOGLG00000006383, EPlOGLG00000006388,
EPlOGLG00000006444, EPlOGLG00000006448, EPlOGLG00000006469, EPlOGLG00000006478, EPlOGLG00000006532, EPlOGLG00000006534, EPlOGLG00000006568, EPlOGLG00000006582, EPlOGLG00000006595, EPlOGLG00000006614, EPlOGLG00000006615, EPlOGLG00000006659, EPlOGLG00000006663, EPlOGLG00000006697, EPlOGLG00000006727, EPlOGLG00000006827, EPlOGLG00000006830, EPlOGLG00000006863, EPlOGLG00000006874, EPlOGLG00000006885, EPlOGLG00000006915, EPlOGLG00000006929, EPlOGLG00000006932, EPlOGLG00000006939, EPlOGLG00000006947,
EPlOGLG00000006959, EPlOGLG00000006988, EPlOGLG00000007052, EPlOGLG00000007078, EPlOGLG00000007093, EPlOGLG00000007102, EPlOGLG00000007113, EPlOGLG00000007140, EPlOGLG00000007149, EPlOGLG00000007152, EPlOGLG00000007157, EPlOGLG00000007186, EPlOGLG00000007217, EPlOGLG00000007218, EPlOGLG00000007236, EPlOGLG00000007244, EPlOGLG00000007281, EPlOGLG00000007282, EPlOGLG00000007284, EPlOGLG00000007312, EPlOGLG00000007316, EPlOGLG00000007356, EPlOGLG00000007410, EPlOGLG00000007419, EPlOGLG00000007420,
EPlOGLG00000007429, EPlOGLG00000007449, EPlOGLG00000007459, EPlOGLG00000007506, EPlOGLG00000007509, EPlOGLG00000007517, EPlOGLG00000007525, EPlOGLG00000007559, EPlOGLG00000007568, EPlOGLG00000007614, EPlOGLG00000007616, EPlOGLG00000007648, EPlOGLG00000007649, EPlOGLG00000007651, EPlOGLG00000007679, EPlOGLG00000007694, EPlOGLG00000007699, EPlOGLG00000007712, EPlOGLG00000007732, EPlOGLG00000007736, EPlOGLG00000007760, EPlOGLG00000007769, EPlOGLG00000007770, EPlOGLG00000007820, EPlOGLG00000007821,
EPlOGLG00000007835, EPlOGLG00000007843, EPlOGLG00000007845, EPlOGLG00000007846, EPlOGLG00000007853, EPlOGLG00000007866, EPlOGLG00000007878, EPlOGLG00000007880, EPlOGLG00000007886, EPlOGLG00000007892, EPlOGLG00000007899, EPlOGLG00000007902, EPlOGLG00000007908, EPlOGLG00000007936, EPlOGLG00000007946, EPlOGLG00000007953, EPlOGLG00000007957, EPlOGLG00000007962, EPlOGLG00000007988, EPlOGLG00000007996, EPlOGLG00000008010, EPlOGLG00000008020, EPlOGLG00000008036, EPlOGLG00000008061, EPlOGLG00000008063,
EPlOGLG00000008074, EPlOGLG00000008084, EPlOGLG00000008085, EPlOGLG00000008087, EPlOGLG00000008094, EPlOGLG00000008096, EPlOGLG00000008105, EPlOGLG00000008125, EPlOGLG00000008147, EPlOGLG00000008150, EPlOGLG00000008176, EPlOGLG00000008247, EPlOGLG00000008272, EPlOGLG00000008293, EPlOGLG00000008317, EPlOGLG00000008329, EPlOGLG00000008338, EPlOGLG00000008369, EPlOGLG00000008392, EPlOGLG00000008394, EPlOGLG00000008396, EPlOGLG00000008410, EPlOGLG00000008416, EPlOGLG00000008457, EPlOGLG00000008469,
EPlOGLG00000008471, EPlOGLG00000008473, EPlOGLG00000008479, EPlOGLG00000008480, EPlOGLG00000008487, EPlOGLG00000008516, EPlOGLG00000008533, EPlOGLG00000008539, EPlOGLG00000008584, EPlOGLG00000008592, EPlOGLG00000008595, EPlOGLG00000008608, EPlOGLG00000008628, EPlOGLG00000008637, EPlOGLG00000008643, EPlOGLG00000008646, EPlOGLG00000008719, EPlOGLG00000008720, EPlOGLG00000008727, EPlOGLG00000008741, EPlOGLG00000008811, EPlOGLG00000008822, EPlOGLG00000008842, EPlOGLG00000008845, EPlOGLG00000008858,
EPlOGLG00000008870, EPlOGLG00000008897, EPlOGLG00000008900, EPlOGLG00000008901, EPlOGLG00000008903, EPlOGLG00000008982, EPlOGLG00000009007, EPlOGLG00000009026, EPlOGLG00000009036, EPlOGLG00000009040, EPlOGLG00000009044, EPlOGLG00000009046, EPlOGLG00000009070, EPlOGLG00000009087, EPlOGLG00000009091, EPlOGLG00000009093, EPlOGLG00000009103, EPlOGLG00000009107, EPlOGLG00000009119, EPlOGLG00000009125, EPlOGLG00000009151, EPlOGLG00000009152, EPlOGLG00000009153, EPlOGLG00000009165, EPlOGLG00000009168,
EPlOGLG00000009176, EPlOGLG00000009242, EPlOGLG00000009255, EPlOGLG00000009283, EPlOGLG00000009286, EPlOGLG00000009320, EPlOGLG00000009339, EPlOGLG00000009355, EPlOGLG00000009356, EPlOGLG00000009362, EPlOGLG00000009380, EPlOGLG00000009391, EPlOGLG00000009392, EPlOGLG00000009431, EPlOGLG00000009449, EPlOGLG00000009450, EPlOGLG00000009460, EPlOGLG00000009477, EPlOGLG00000009479, EPlOGLG00000009486, EPlOGLG00000009490, EPlOGLG00000009496, EPlOGLG00000009499, EPlOGLG00000009500, EPlOGLG00000009513,
EPlOGLG00000009540, EPlOGLG00000009553, EPlOGLG00000009584, EPlOGLG00000009594, EPlOGLG00000009602, EPlOGLG00000009604, EPlOGLG00000009605, EPlOGLG00000009618, EPlOGLG00000009647, EPlOGLG00000009656, EPlOGLG00000009674, EPlOGLG00000009688, EPlOGLG00000009758, EPlOGLG00000009776, EPlOGLG00000009808, EPlOGLG00000009833, EPlOGLG00000009843, EPlOGLG00000009857, EPlOGLG00000009901, EPlOGLG00000009933, EPlOGLG00000009937, EPlOGLG00000009939, EPlOGLG00000009942, EPlOGLG00000009957, EPlOGLG00000009968,
EPlOGLG00000010032, EPlOGLG00000010045, EPlOGLG00000010051, EPlOGLG00000010075, EPlOGLG00000010078, EPlOGLG00000010106, EPlOGLG00000010111, EPlOGLG00000010122, EPlOGLG00000010131, EPlOGLG00000010141, EPlOGLG00000010150, EPlOGLG00000010159, EPlOGLG00000010214, EPlOGLG00000010223, EPlOGLG00000010229, EPlOGLG00000010257, EPlOGLG00000010258, EPlOGLG00000010261, EPlOGLG00000010263, EPlOGLG00000010271, EPlOGLG00000010273, EPlOGLG00000010276, EPlOGLG00000010279, EPlOGLG00000010284, EPlOGLG00000010286,
EPlOGLG00000010300, EPlOGLG00000010305, EPlOGLG00000010327, EPlOGLG00000010336, EPlOGLG00000010367, EPlOGLG00000010373, EPlOGLG00000010382, EPlOGLG00000010410, EPlOGLG00000010411, EPlOGLG00000010453, EPlOGLG00000010489, EPlOGLG00000010491, EPlOGLG00000010492, EPlOGLG00000010498, EPlOGLG00000010509, EPlOGLG00000010566, EPlOGLG00000010662, EPlOGLG00000010665, EPlOGLG00000010671, EPlOGLG00000010684, EPlOGLG00000010695, EPlOGLG00000010696, EPlOGLG00000010724, EPlOGLG00000010729, EPlOGLG00000010752,
EPlOGLG00000010760, EPlOGLG00000010762, EPlOGLG00000010792, EPlOGLG00000010824, EPlOGLG00000010856, EPlOGLG00000010861, EPlOGLG00000010877, EPlOGLG00000010915, EPlOGLG00000010916, EPlOGLG00000010920, EPlOGLG00000010943, EPlOGLG00000010980, EPlOGLG00000011012, EPlOGLG00000011028, EPlOGLG00000011049, EPlOGLG00000011065, EPlOGLG00000011073, EPlOGLG00000011124, EPlOGLG00000011146, EPlOGLG00000011208, EPlOGLG00000011213, EPlOGLG00000011227, EPlOGLG00000011243, EPlOGLG00000011247, EPlOGLG00000011251,
EPlOGLG00000011254, EPlOGLG00000011276, EPlOGLG00000011279, EPlOGLG00000011283, EPlOGLG00000011307, EPlOGLG00000011309, EPlOGLG00000011325, EPlOGLG00000011326, EPlOGLG00000011331, EPlOGLG00000011332, EPlOGLG00000011360, EPlOGLG00000011372, EPlOGLG00000011374, EPlOGLG00000011398, EPlOGLG00000011414, EPlOGLG00000011417, EPlOGLG00000011441, EPlOGLG00000011444, EPlOGLG00000011452, EPlOGLG00000011460, EPlOGLG00000011462, EPlOGLG00000011466, EPlOGLG00000011478, EPlOGLG00000011480, EPlOGLG00000011484,
EPlOGLG00000011492, EPlOGLG00000011502, EPlOGLG00000011513, EPlOGLG00000011518, EPlOGLG00000011524, EPlOGLG00000011585, EPlOGLG00000011619, EPlOGLG00000011639, EPlOGLG00000011643, EPlOGLG00000011649, EPlOGLG00000011651, EPlOGLG00000011662, EPlOGLG00000011667, EPlOGLG00000011673, EPlOGLG00000011701, EPlOGLG00000011708, EPlOGLG00000011720, EPlOGLG00000011762, EPlOGLG00000011772, EPlOGLG00000011791, EPlOGLG00000011812, EPlOGLG00000011875, EPlOGLG00000011878, EPlOGLG00000011883, EPlOGLG00000011885,
EPlOGLG00000011895, EPlOGLG00000011923, EPlOGLG00000011937, EPlOGLG00000011941, EPlOGLG00000011944, EPlOGLG00000011952, EPlOGLG00000011970, EPlOGLG00000012002, EPlOGLG00000012007, EPlOGLG00000012026, EPlOGLG00000012031, EPlOGLG00000012062, EPlOGLG00000012089, EPlOGLG00000012092, EPlOGLG00000012105, EPlOGLG00000012132, EPlOGLG00000012167, EPlOGLG00000012174, EPlOGLG00000012192, EPlOGLG00000012194, EPlOGLG00000012207, EPlOGLG00000012215, EPlOGLG00000012257, EPlOGLG00000012260, EPlOGLG00000012284,
EPlOGLG00000012315, EPlOGLG00000012323, EPlOGLG00000012336, EPlOGLG00000012340, EPlOGLG00000012353, EPlOGLG00000012381, EPlOGLG00000012395, EPlOGLG00000012416, EPlOGLG00000012424, EPlOGLG00000012428, EPlOGLG00000012441, EPlOGLG00000012469, EPlOGLG00000012470, EPlOGLG00000012481, EPlOGLG00000012485, EPlOGLG00000012498, EPlOGLG00000012513, EPlOGLG00000012546, EPlOGLG00000012600, EPlOGLG00000012610, EPlOGLG00000012616, EPlOGLG00000012625, EPlOGLG00000012650, EPlOGLG00000012652, EPlOGLG00000012653,
EPlOGLG00000012681, EPlOGLG00000012756, EPlOGLG00000012779, EPlOGLG00000012784, EPlOGLG00000012793, EPlOGLG00000012828, EPlOGLG00000012831, EPlOGLG00000012843, EPlOGLG00000012856, EPlOGLG00000012886, EPlOGLG00000012893, EPlOGLG00000012894, EPlOGLG00000012902, EPlOGLG00000012905, EPlOGLG00000012913, EPlOGLG00000012930, EPlOGLG00000012933, EPlOGLG00000012935, EPlOGLG00000012967, EPlOGLG00000012971, EPlOGLG00000012997, EPlOGLG00000013002, EPlOGLG00000013050, EPlOGLG00000013051, EPlOGLG00000013066,
EPlOGLG00000013103, EPlOGLG00000013133, EPlOGLG00000013157, EPlOGLG00000013197, EPlOGLG00000013200, EPlOGLG00000013228, EPlOGLG00000013234, EPlOGLG00000013263, EPlOGLG00000013296, EPlOGLG00000013311, EPlOGLG00000013336, EPlOGLG00000013346, EPlOGLG00000013361, EPlOGLG00000013369, EPlOGLG00000013370, EPlOGLG00000013378, EPlOGLG00000013402, EPlOGLG00000013423, EPlOGLG00000013446, EPlOGLG00000013450, EPlOGLG00000013461, EPlOGLG00000013513, EPlOGLG00000013551, EPlOGLG00000013579, EPlOGLG00000013610,
EPlOGLG00000013617, EPlOGLG00000013630, EPlOGLG00000013635, EPlOGLG00000013695, EPlOGLG00000013705, EPlOGLG00000013733, EPlOGLG00000013741, EPlOGLG00000013773, EPlOGLG00000013794, EPlOGLG00000013801, EPlOGLG00000013814, EPlOGLG00000013828, EPlOGLG00000013843, EPlOGLG00000013861, EPlOGLG00000013864, EPlOGLG00000013872, EPlOGLG00000013873, EPlOGLG00000013911, EPlOGLG00000013972, EPlOGLG00000013975, EPlOGLG00000014000, EPlOGLG00000014025, EPlOGLG00000014030, EPlOGLG00000014044, EPlOGLG00000014058,
EPlOGLG00000014068, EPlOGLG00000014101, EPlOGLG00000014108, EPlOGLG00000014131, EPlOGLG00000014165, EPlOGLG00000014168, EPlOGLG00000014192, EPlOGLG00000014193, EPlOGLG00000014210, EPlOGLG00000014211, EPlOGLG00000014254, EPlOGLG00000014265, EPlOGLG00000014316, EPlOGLG00000014349, EPlOGLG00000014362, EPlOGLG00000014363, EPlOGLG00000014364, EPlOGLG00000014378, EPlOGLG00000014398, EPlOGLG00000014409, EPlOGLG00000014418, EPlOGLG00000014425, EPlOGLG00000014431, EPlOGLG00000014442, EPlOGLG00000014446,
EPlOGLG00000014474, EPlOGLG00000014491, EPlOGLG00000014513, EPlOGLG00000014514, EPlOGLG00000014518, EPlOGLG00000014519, EPlOGLG00000014526, EPlOGLG00000014605, EPlOGLG00000014610, EPlOGLG00000014703, EPlOGLG00000014705, EPlOGLG00000014706, EPlOGLG00000014732, EPlOGLG00000014743, EPlOGLG00000014745, EPlOGLG00000014756, EPlOGLG00000014775, EPlOGLG00000014795, EPlOGLG00000014802, EPlOGLG00000014806, EPlOGLG00000014825, EPlOGLG00000014845, EPlOGLG00000014847, EPlOGLG00000014856, EPlOGLG00000014874,
EPlOGLG00000014889, EPlOGLG00000014893, EPlOGLG00000014896, EPlOGLG00000014919, EPlOGLG00000014926, EPlOGLG00000014929, EPlOGLG00000014933, EPlOGLG00000014937, EPlOGLG00000014954, EPlOGLG00000014972, EPlOGLG00000014993, EPlOGLG00000014995, EPlOGLG00000015012, EPlOGLG00000015028, EPlOGLG00000015029, EPlOGLG00000015030, EPlOGLG00000015040, EPlOGLG00000015042, EPlOGLG00000015080, EPlOGLG00000015082, EPlOGLG00000015163, EPlOGLG00000015166, EPlOGLG00000015168, EPlOGLG00000015187, EPlOGLG00000015190,
EPlOGLG00000015201, EPlOGLG00000015241, EPlOGLG00000015255, EPlOGLG00000015258, EPlOGLG00000015266, EPlOGLG00000015279, EPlOGLG00000015323, EPlOGLG00000015363, EPlOGLG00000015367, EPlOGLG00000015371, EPlOGLG00000015379, EPlOGLG00000015400, EPlOGLG00000015404, EPlOGLG00000015422, EPlOGLG00000015438, EPlOGLG00000015448, EPlOGLG00000015527, EPlOGLG00000015557, EPlOGLG00000015571, EPlOGLG00000015585, EPlOGLG00000015591, EPlOGLG00000015617, EPlOGLG00000015645, EPlOGLG00000015667, EPlOGLG00000015681,
EPlOGLG00000015686, EPlOGLG00000015690, EPlOGLG00000015739, EPlOGLG00000015753, EPlOGLG00000015759, EPlOGLG00000015762, EPlOGLG00000015767, EPlOGLG00000015768, EPlOGLG00000015790, EPlOGLG00000015801, EPlOGLG00000015805, EPlOGLG00000015819, EPlOGLG00000015826, EPlOGLG00000015841, EPlOGLG00000015871, EPlOGLG00000015878, EPlOGLG00000015880, EPlOGLG00000015908, EPlOGLG00000015910, EPlOGLG00000015935, EPlOGLG00000015939, EPlOGLG00000015949, EPlOGLG00000015968, EPlOGLG00000015978, EPlOGLG00000015989,
EPlOGLG00000015990, EPlOGLG00000015995, EPlOGLG00000016010, EPlOGLG00000016071, EPlOGLG00000016074, EPlOGLG00000016075, EPlOGLG00000016080, EPlOGLG00000016082, EPlOGLG00000016140, EPlOGLG00000016142, EPlOGLG00000016151, EPlOGLG00000016157, EPlOGLG00000016163, EPlOGLG00000016170, EPlOGLG00000016177, EPlOGLG00000016188, EPlOGLG00000016191, EPlOGLG00000016211, EPlOGLG00000016214, EPlOGLG00000016274, EPlOGLG00000016287, EPlOGLG00000016289, EPlOGLG00000016293, EPlOGLG00000016299, EPlOGLG00000016316,
EPlOGLG00000016323, EPlOGLG00000016349, EPlOGLG00000016359, EPlOGLG00000016375, EPlOGLG00000016406, EPlOGLG00000016413, EPlOGLG00000016424, EPlOGLG00000016441, EPlOGLG00000016443, EPlOGLG00000016461, EPlOGLG00000016469, EPlOGLG00000016475, EPlOGLG00000016477, EPlOGLG00000016483, EPlOGLG00000016485, EPlOGLG00000016492, EPlOGLG00000016527, EPlOGLG00000016543, EPlOGLG00000016546, EPlOGLG00000016548, EPlOGLG00000016565, EPlOGLG00000016567, EPlOGLG00000016573, EPlOGLG00000016600, EPlOGLG00000016637,
EPlOGLG00000016638, EPlOGLG00000016645, EPlOGLG00000016659, EPlOGLG00000016672, EPlOGLG00000016677, EPlOGLG00000016684, EPlOGLG00000016692, EPlOGLG00000016703, EPlOGLG00000016713, EPlOGLG00000016718, EPlOGLG00000016736, EPlOGLG00000016737, EPlOGLG00000016745, EPlOGLG00000016746, EPlOGLG00000016754, EPlOGLG00000016756, EPlOGLG00000016771, EPlOGLG00000016777, EPlOGLG00000016796, EPlOGLG00000016800, EPlOGLG00000016804, EPlOGLG00000016841, EPlOGLG00000016847, EPlOGLG00000016848, EPlOGLG00000016849,
EPlOGLG00000016905, EPlOGLG00000016910, EPlOGLG00000016923, EPlOGLG00000016931, EPlOGLG00000016938, EPlOGLG00000016939, EPlOGLG00000016951, EPlOGLG00000016969, EPlOGLG00000016981, EPlOGLG00000017003, EPlOGLG00000017048, EPlOGLG00000017099, EPlOGLG00000017117, EPlOGLG00000017123, EPlOGLG00000017130, EPlOGLG00000017152, EPlOGLG00000017168, EPlOGLG00000017180, EPlOGLG00000017188, EPlOGLG00000017194, EPlOGLG00000017235, EPlOGLG00000017240, EPlOGLG00000017262, EPlOGLG00000017313, EPlOGLG00000017314,
EPlOGLG00000017315, EPlOGLG00000017324, EPlOGLG00000017355, EPlOGLG00000017358, EPlOGLG00000017388, EPlOGLG00000017405, EPlOGLG00000017408, EPlOGLG00000017421, EPlOGLG00000017435, EPlOGLG00000017439, EPlOGLG00000017440, EPlOGLG00000017475, EPlOGLG00000017483, EPlOGLG00000017485, EPlOGLG00000017537, EPlOGLG00000017560, EPlOGLG00000017575, EPlOGLG00000017592, EPlOGLG00000017594, EPlOGLG00000017598, EPlOGLG00000017613, EPlOGLG00000017622, EPlOGLG00000017629, EPlOGLG00000017668, EPlOGLG00000017703,
EPlOGLG00000017717, EPlOGLG00000017718, EPlOGLG00000017719, EPlOGLG00000017726, EPlOGLG00000017728, EPlOGLG00000017742, EPlOGLG00000017773, EPlOGLG00000017774, EPlOGLG00000017801, EPlOGLG00000017803, EPlOGLG00000017806, EPlOGLG00000017847, EPlOGLG00000017849, EPlOGLG00000017865, EPlOGLG00000017874, EPlOGLG00000017907, EPlOGLG00000017915, EPlOGLG00000017933, EPlOGLG00000017935, EPlOGLG00000017937, EPlOGLG00000017941, EPlOGLG00000017943, EPlOGLG00000017944, EPlOGLG00000017953, EPlOGLG00000017961,
EPlOGLG00000017964, EPlOGLG00000017990, EPlOGLG00000017994, EPlOGLG00000017998, EPlOGLG00000018001, EPlOGLG00000018021, EPlOGLG00000018030, EPlOGLG00000018043, EPlOGLG00000018051, EPlOGLG00000018053, EPlOGLG00000018073, EPlOGLG00000018098, EPlOGLG00000018117, EPlOGLG00000018153, EPlOGLG00000018182, EPlOGLG00000018190, EPlOGLG00000018216, EPlOGLG00000018223, EPlOGLG00000018226, EPlOGLG00000018245, EPlOGLG00000018252, EPlOGLG00000018261, EPlOGLG00000018269, EPlOGLG00000018274, EPlOGLG00000018289

Regulon: ORGLA05G0187500 targets
